# Ubiquinone and other terpenoid-quinone biosynthesis - Brumicola nitratireducens
KEGG pathway gni00130
Organism: Brumicola nitratireducens (Prokaryotes > Bacteria > other Gammaproteobacteria > Brumicola)
Derived from the reference map by orthology, which does not show that the pathway is active here.
Class: Metabolism > Metabolism of cofactors and vitamins

Ubiquinone (UQ), also called coenzyme Q, and plastoquinone (PQ) are electron carriers in oxidative phosphorylation and photosynthesis, respectively. The quinoid nucleus of ubiquinone is derived from the shikimate pathway; 4-hydroxybenzoate is directly formed from chorismate in bacteria, while it can be formed from either chorismate or tyrosine in yeast. The following biosynthesis of terpenoid moiety involves reactions of prenylation, decarboxylation, and three hydroxylations alternating with three methylations. The order of these reactions are somewhat different between bacteria and yeast. Phylloquinone (vitamin K1), menaquinone (vitamin K2), and tocopherol (vitamin E) are fat-soluble vitamins. Phylloquinone is a compound present in all photosynthetic plants serving as a cofactor for photosystem I-mediated electron transport. Menaquinone is an obligatory component of the electron-transfer pathway in bacteria.

Ubiquinone biosynthesis, prokaryotes, chorismate (+ polyprenyl-PP) => ubiquinol (module M00117, partly present):
Step 1: Chorismate <=> 4-Hydroxybenzoate. 4-Hydroxybenzoate + Pyruvate <=> Chorismate (R01302, EC 4.1.3.40). Catalysed by chorismate lyase: ubiC (GNIT_0068).
Step 2: 4-Hydroxybenzoate + all-trans-Polyprenyl diphosphate => 4-Hydroxy-3-polyprenylbenzoate. all-trans-Polyprenyl diphosphate + 4-Hydroxybenzoate <=> 4-Hydroxy-3-polyprenylbenzoate + Diphosphate (R05000, EC 2.5.1.39). Catalysed by 4-hydroxybenzoate polyprenyltransferase: ubiA (GNIT_0069).
Step 3: 4-Hydroxy-3-polyprenylbenzoate => 2-Polyprenylphenol. Reaction R04985. No gene is listed for this step.
Step 4: 2-Polyprenylphenol => 2-Polyprenyl-6-hydroxyphenol. 2-Polyprenylphenol + NADPH + H+ + Oxygen <=> 2-Polyprenyl-6-hydroxyphenol + NADP+ + H2O (R08768, EC 1.14.13.240). Catalysed by 2-polyprenylphenol 6-hydroxylase: GNIT_2657.
Step 5: 2-Polyprenyl-6-hydroxyphenol => 2-Polyprenyl-6-methoxyphenol. 2-Polyprenyl-6-hydroxyphenol + S-Adenosyl-L-methionine <=> 2-Polyprenyl-6-methoxyphenol + S-Adenosyl-L-homocysteine (R08769, EC 2.1.1.222). Catalysed by 2-polyprenyl-6-hydroxyphenyl methylase / 3-demethylubiquinone-9 3-methyltransferase: ubiG (GNIT_1774), ubiG (GNIT_3129).
Step 6: 2-Polyprenyl-6-methoxyphenol => 2-Methoxy-6-all-trans-polyprenyl-1,4-benzoquinol. Reaction R12658. No gene is listed for this step.
Step 7: 2-Methoxy-6-all-trans-polyprenyl-1,4-benzoquinol => 5-Methoxy-2-methyl-3-(all-trans-polyprenyl)benzene-1,4-diol. S-Adenosyl-L-methionine + 2-Methoxy-6-all-trans-polyprenyl-1,4-benzoquinol <=> S-Adenosyl-L-homocysteine + 5-Methoxy-2-methyl-3-(all-trans-polyprenyl)benzene-1,4-diol (R09737, EC 2.1.1.201). Catalysed by demethylmenaquinone methyltransferase / 2-methoxy-6-polyprenyl-1,4-benzoquinol methylase: ubiE (GNIT_0602).
Step 8: 5-Methoxy-2-methyl-3-(all-trans-polyprenyl)benzene-1,4-diol => 3-Demethylubiquinol. 5-Methoxy-2-methyl-3-(all-trans-polyprenyl)benzene-1,4-diol + Reduced acceptor + Oxygen <=> 3-Demethylubiquinol + Acceptor + H2O (R12067, EC 1.14.99.60). Catalysed by 3-demethoxyubiquinol 3-hydroxylase: ubiF (GNIT_2157).
Step 9: 3-Demethylubiquinol => Ubiquinol. S-Adenosyl-L-methionine + 3-Demethylubiquinol <=> S-Adenosyl-L-homocysteine + Ubiquinol (R12657, EC 2.1.1.64). Catalysed by 2-polyprenyl-6-hydroxyphenyl methylase / 3-demethylubiquinone-9 3-methyltransferase: ubiG.

Further reactions:
* 1,4-Dihydroxy-2-naphthoate + all-trans-Polyprenyl diphosphate => Demethylmenaquinol. all-trans-Polyprenyl diphosphate + 1,4-Dihydroxy-2-naphthoate <=> Demethylmenaquinol + Diphosphate + CO2 (R10757, EC 2.5.1.74). Catalysed by 1,4-dihydroxy-2-naphthoate polyprenyltransferase: menA (GNIT_0611).
* Demethylmenaquinol => Menaquinol. Demethylmenaquinol + S-Adenosyl-L-methionine <=> Menaquinol + S-Adenosyl-L-homocysteine (R09736, EC 2.1.1.163). Catalysed by demethylmenaquinone methyltransferase / 2-methoxy-6-polyprenyl-1,4-benzoquinol methylase: ubiE.
* Phylloquinone => Phylloquinol. Phylloquinone + NADH + H+ <=> Phylloquinol + NAD+ (R03816, EC 1.6.5.2). Catalysed by NAD(P)H dehydrogenase (quinone): wrbA (GNIT_1761), wrbA (GNIT_3428).
* Links 2-Polyprenyl-3-methyl-6-methoxy-1,4-benzoquinone and 2-Polyprenyl-3-methyl-5-hydroxy-6-methoxy-1,4-benzoquinone. 2-Polyprenyl-3-methyl-6-methoxy-1,4-benzoquinone + Reduced acceptor + Oxygen <=> 2-Polyprenyl-3-methyl-5-hydroxy-6-methoxy-1,4-benzoquinone + Acceptor + H2O (R08775, EC 1.14.13.-). Catalysed by 3-demethoxyubiquinol 3-hydroxylase: ubiF.
* Menaquinone => Menaquinol. Menaquinone + H+ + NADH <=> Menaquinol + NAD+ (R02964, EC 1.6.5.2). Catalysed by NAD(P)H dehydrogenase (quinone): wrbA.
* 3-(4-Hydroxyphenyl)pyruvate => Homogentisate. 3-(4-Hydroxyphenyl)pyruvate + Oxygen <=> Homogentisate + CO2 (R02521, EC 1.13.11.27). Catalysed by 4-hydroxyphenylpyruvate dioxygenase: GNIT_2800.
* 2-Polyprenyl-6-methoxy-1,4-benzoquinone + S-Adenosyl-L-methionine <=> 2-Polyprenyl-3-methyl-6-methoxy-1,4-benzoquinone + S-Adenosyl-L-homocysteine (R08774). Catalysed by demethylmenaquinone methyltransferase / 2-methoxy-6-polyprenyl-1,4-benzoquinol methylase: ubiE.
